# Cornified envelope formation - Ursus americanus (American black bear)
KEGG pathway uar04382
Organism: Ursus americanus (American black bear) (Eukaryotes > Animals > Mammals > Carnivora)
The steps and any description are KEGG's general ones. This genome's genes are matched to them by orthology.
Class: Organismal Systems > Development and regeneration

[Interactions and regulation (reference wiring, genes placed by orthology)]
- Ultra-long-chain omega-hydroxy fatty acid binds the complex of KRT78 group (KRT78, KRT79, KRT4, KRT3, KRT71, KRT5, KRT6A, KRT80, KRT8, KRT2, KRT72, KRT74, KRT84, KRT82, KRT7, 123794562 [KRT2], 123794563 [KRT2], 123794564 [KRT2], 123794565 [KRT2], 123794622 [KRT2], 123794623 [KRT2], 123794628 [KRT2], 123794629 [KRT2], 123794630 [KRT2], 123794631 [KRT2], 123794632 [KRT2], 123794633 [KRT2], 123794718 [KRT2], 123794722 [KRT2], 123794723 [KRT2]) + DSG1 group (DSG1, DSG2, DSG3, DSG4).

[Genes]
- SPTLC1 (123776438): serine palmitoyltransferase 1 isoform X1 [K00654; EC 2.3.1.50]
- SPTLC2 (123798937): serine palmitoyltransferase 2 [K00654; EC 2.3.1.50]
- SPTLC3 (123799879): serine palmitoyltransferase 3 [K00654; EC 2.3.1.50]
- UGCG (123803407): ceramide glucosyltransferase [K00720; EC 2.4.1.80]
- GBA1 (123783415): lysosomal acid glucosylceramidase isoform X1 [K01201; EC 3.2.1.45]
- FURIN (123802412): furin [K01349; EC 3.4.21.75]
- CAPN1 (123778287): calpain-1 catalytic subunit [K01367; EC 3.4.22.52]
- BLMH (123776888): bleomycin hydrolase [K01372; EC 3.4.22.40]
- PADI1 (123796761): protein-arginine deiminase type-1 [K01481; EC 3.5.3.15]
- PADI6 (123796766): LOW QUALITY PROTEIN: protein-arginine deiminase type-6 [K01481; EC 3.5.3.15]
- PADI3 (123796768): protein-arginine deiminase type-3 [K01481; EC 3.5.3.15]
- PADI2 (123796769): protein-arginine deiminase type-2 [K01481; EC 3.5.3.15]
- HAL (123780660): LOW QUALITY PROTEIN: histidine ammonia-lyase [K01745; EC 4.3.1.3]
- PPP2R1A (123777991): serine/threonine-protein phosphatase 2A 65 kDa regulatory subunit A alpha isoform [K03456]
- PPP2R1B (123792556): serine/threonine-protein phosphatase 2A 65 kDa regulatory subunit A beta isoform isoform X1 [K03456]
- PPP2R2C (123775866): protein phosphatase 2, regulatory subunit B, gamma [K04354]
- PPP2R2A (123777464): serine/threonine-protein phosphatase 2A 55 kDa regulatory subunit B alpha isoform isoform X1 [K04354]
- PPP2R2B (123790190): serine/threonine-protein phosphatase 2A 55 kDa regulatory subunit B beta isoform isoform X1 [K04354]
- PPP2R2D (123800039): serine/threonine-protein phosphatase 2A 55 kDa regulatory subunit B delta isoform isoform X1 [K04354]
- PPP2CB (123780362): serine/threonine-protein phosphatase 2A catalytic subunit beta isoform [K04382; EC 3.1.3.16]
- PPP2CA (123790348): serine/threonine-protein phosphatase 2A catalytic subunit alpha isoform [K04382; EC 3.1.3.16]
- CASP14 (123779848): caspase 14 [K04401; EC 3.4.22.-]
- KDSR (123787454): 3-ketodihydrosphingosine reductase [K04708; EC 1.1.1.102]
- TGM1 (123795742): protein-glutamine gamma-glutamyltransferase K [K05619; EC 2.3.2.13]
- TGM3 (123800845): protein-glutamine gamma-glutamyltransferase E [K05620; EC 2.3.2.13]
- TGM5 (123803846): protein-glutamine gamma-glutamyltransferase 5 [K05622; EC 2.3.2.13]
- ABCA12 (123798055): glucosylceramide transporter ABCA12 [K05646]
- TJP1 (123790774): tight junction protein ZO-1 isoform X1 [K05701]
- CLDN15 (123777282): claudin-15 isoform X1 [K06087]
- CLDN9 (123783649): LOW QUALITY PROTEIN: claudin-9 [K06087]
- CLDN6 (123783720): claudin-6 [K06087]
- CLDN17 (123784360): claudin-17 [K06087]
- CLDN8 (123784361): claudin-8 [K06087]
- LOC123784534 (123784534): putative claudin-24 [K06087]
- LOC123784555 (123784555): claudin-22-like [K06087]
- CLDN4 (123784736): claudin-4 [K06087]
- CLDN3 (123784782): claudin-3 [K06087]
- CLDN2 (123785632): claudin-2 [K06087]
- CLDN11 (123786382): claudin-11 [K06087]
- CLDN18 (123788486): claudin-18 isoform X1 [K06087]
- CLDN12 (123789308): claudin-12 [K06087]
- CLDN7 (123792165): claudin-7 [K06087]
- CLDN25 (123792368): putative claudin-25 [K06087]
- CLDN19 (123793818): claudin-19 isoform X1 [K06087]
- CLDN20 (123797478): claudin-20 [K06087]
- CLDN23 (123800905): claudin-23 [K06087]
- CLDN10 (123801115): claudin-10 isoform X1 [K06087]
- CLDN16 (123801274): LOW QUALITY PROTEIN: claudin-16 [K06087]
- CLDN1 (123801286): claudin-1 [K06087]
- CLDN14 (123802659): claudin-14 [K06087]
- CLDN34 (123802782): claudin-34 [K06087]
- CLDN5 (123803601): LOW QUALITY PROTEIN: claudin-5 [K06087]
- OCLN (123800219): occludin [K06088]
- COL4A2 (123776743): collagen alpha-2(IV) chain [K06237]
- COL4A1 (123776744): collagen alpha-1(IV) chain [K06237]
- COL4A4 (123778093): collagen alpha-4(IV) chain isoform X1 [K06237]
- COL4A3 (123778094): collagen alpha-3(IV) chain isoform X1 [K06237]
- COL4A5 (123780205): collagen alpha-5(IV) chain [K06237]
- COL4A6 (123784800): LOW QUALITY PROTEIN: collagen alpha-6(IV) chain [K06237]
- LAMA3 (123781999): laminin subunit alpha-3 isoform X1 [K06240]
- LAMA5 (123790672): laminin subunit alpha-5 [K06240]
- LAMB3 (123785811): laminin subunit beta-3 isoform X1 [K06244]
- LAMC2 (123801399): laminin subunit gamma-2 [K06246]
- ITGA6 (123780702): integrin alpha-6 isoform X1 [K06485]
- ITGB4 (123803018): LOW QUALITY PROTEIN: integrin beta-4 [K06525]
- DSG1 (123782038): desmoglein 1 [K07596]
- DSG2 (123782030): desmoglein 2 [K07597]
- DSG3 (123782012): desmoglein 3 [K07598]
- DSG4 (123782013): desmoglein 4 [K07599]
- DSC1 (123782081): desmocollin 1 [K07600]
- COL17A1 (123796039): collagen type XVII alpha [K07603]
- 123781853: keratin, type I cuticular Ha1 [K07604]
- 123781854: keratin, type I cuticular Ha1-like [K07604]
- 123781855: keratin, type I cuticular Ha1-like [K07604]
- 123781857: keratin, type I cuticular Ha3-I [K07604]
- KRT14 (123781860): keratin, type I cytoskeletal 14 [K07604]
- KRT16 (123781861): keratin, type I cytoskeletal 16 [K07604]
- KRT36 (123781863): keratin, type I cuticular Ha6 [K07604]
- 123781864: keratin, type I cytoskeletal 42 [K07604]
- KRT17 (123781865): keratin, type I cytoskeletal 17 [K07604]
- KRT35 (123781870): keratin, type I cuticular Ha5 [K07604]
- KRT13 (123781872): keratin, type I cytoskeletal 13 [K07604]
- KRT25 (123781877): keratin, type I cytoskeletal 25 [K07604]
- KRT24 (123781882): keratin, type I cytoskeletal 24 [K07604]
- KRT28 (123781884): keratin, type I cytoskeletal 28 [K07604]
- KRT27 (123781885): keratin, type I cytoskeletal 27 [K07604]
- KRT32 (123781886): keratin, type I cuticular Ha2 [K07604]
- KRT26 (123781892): keratin, type I cytoskeletal 26 [K07604]
- KRT40 (123781902): keratin, type I cytoskeletal 40 [K07604]
- 123781910: keratin, type I cuticular Ha8-like [K07604]
- 123781911: keratin, type I cuticular Ha7-like [K07604]
- KRT38 (123781912): keratin, type I cuticular Ha8 [K07604]
- KRT9 (123781913): keratin, type I cytoskeletal 9 [K07604]
- KRT15 (123781931): keratin, type I cytoskeletal 15 [K07604]
- KRT19 (123781932): keratin, type I cytoskeletal 19 [K07604]
- KRT23 (123781948): keratin, type I cytoskeletal 23 [K07604]
- KRT10 (123781949): keratin, type I cytoskeletal 10 [K07604]
- KRT12 (123781950): keratin, type I cytoskeletal 12 [K07604]
- KRT20 (123781951): keratin, type I cytoskeletal 20 [K07604]
- KRT18 (123794715): keratin, type I cytoskeletal 18 [K07604]
- 123794562: LOW QUALITY PROTEIN: keratin, type II cytoskeletal 4-like [K07605]
- 123794563: keratin, type II cytoskeletal 3-like [K07605]
- 123794564: keratin, type II cytoskeletal 1b-like [K07605]
- 123794565: keratin, type II cuticular Hb5-like [K07605]
- KRT78 (123794618): keratin, type II cytoskeletal 78 [K07605]
- KRT79 (123794619): keratin, type II cytoskeletal 79 [K07605]
- KRT4 (123794620): keratin, type II cytoskeletal 4 [K07605]
- KRT3 (123794621): keratin, type II cytoskeletal 3 [K07605]
- 123794622: keratin, type II cytoskeletal 2 oral-like [K07605]
- 123794623: keratin, type II cytoskeletal 1 [K07605]
- KRT71 (123794624): keratin, type II cytoskeletal 71 [K07605]
- KRT5 (123794625): keratin, type II cytoskeletal 5 isoform X1 [K07605]
- KRT6A (123794627): keratin, type II cytoskeletal 6A-like isoform X1 [K07605]
- 123794628: keratin, type II cytoskeletal 6A isoform X1 [K07605]
- 123794629: keratin, type II cuticular Hb5 isoform X1 [K07605]
- 123794630: keratin, type II microfibrillar, component 7C [K07605]
- 123794631: keratin, type II cuticular Hb6 [K07605]
- 123794632: keratin, type II cuticular Hb1 isoform X1 [K07605]
- 123794633: LOW QUALITY PROTEIN: keratin, type II cuticular 87-like [K07605]
- KRT80 (123794634): keratin, type II cytoskeletal 80 isoform X1 [K07605]
- KRT8 (123794716): keratin, type II cytoskeletal 8 [K07605]
- KRT2 (123794717): keratin, type II cytoskeletal 2 epidermal isoform X1 [K07605]
- 123794718: keratin, type II cytoskeletal 73 [K07605]
- KRT72 (123794719): keratin, type II cytoskeletal 72 [K07605]
- KRT74 (123794721): keratin, type II cytoskeletal 74 [K07605]
- 123794722: keratin, type II cytoskeletal 75 [K07605]
- 123794723: keratin, type II cytoskeletal 5-like [K07605]
- KRT84 (123794724): keratin, type II cuticular Hb4 isoform X1 [K07605]
- KRT82 (123794725): keratin, type II cuticular Hb2 [K07605]
- KRT7 (123794726): keratin, type II cytoskeletal 7 [K07605]
- ALOX12B (123792056): arachidonate 12-lipoxygenase (R-type) [K08021; EC 1.13.11.-]
- PRSS8 (123784678): prostasin [K08664; EC 3.4.21.-]
- ST14 (123783192): suppressor of tumorigenicity 14 protein [K08670; EC 3.4.21.109]
- PCSK6 (123790777): proprotein convertase subtilisin/kexin type 6 [K08672; EC 3.4.21.-]
- EPHX2 (123777357): bifunctional epoxide hydrolase 2 isoform X1 [K08726; EC 3.3.2.10, 3.1.3.76]
- SLC27A4 (123775672): LOW QUALITY PROTEIN: long-chain fatty acid transport protein 4 [K08745; EC 6.2.1.-]
- SLC27A1 (123779897): long-chain fatty acid transport protein 1 isoform X1 [K08745; EC 6.2.1.-]
- JUP (123781852): junction plakoglobin [K10056]
- ELOVL1 (123793803): elongation of very long chain fatty acids protein 1 isoform X1 [K10247; EC 2.3.1.199]
- ELOVL4 (123797477): elongation of very long chain fatty acids protein 4 [K10249; EC 2.3.1.199]
- DSP (123801502): desmoplakin isoform X1 [K10381]
- DST (123795796): dystonin [K10382]
- EVPL (123802997): envoplakin [K10383]
- LOC123787755 (123787755): filaggrin [K10384]
- FLG (123787756): filaggrin [K10384]
- HRNR (123787757): hornerin [K10384]
- PPL (123783285): periplakin [K10386]
- PKP1 (123785857): plakophilin 1 [K10387]
- PLEC (123779328): plectin [K10388]
- PPP2R3A (123788401): serine/threonine-protein phosphatase 2A regulatory subunit B'' subunit alpha isoform X1 [K11583]
- PPP2R3C (123793944): serine/threonine-protein phosphatase 2A regulatory subunit B'' subunit gamma isoform X1 [K11583]
- PPP2R3B (123802731): serine/threonine-protein phosphatase 2A regulatory subunit B'' subunit beta isoform X1 [K11583]
- PPP2R5C (123778178): serine/threonine-protein phosphatase 2A 56 kDa regulatory subunit gamma isoform isoform X1 [K11584]
- PPP2R5B (123778304): serine/threonine-protein phosphatase 2A 56 kDa regulatory subunit beta isoform isoform X1 [K11584]
- PPP2R5A (123785833): serine/threonine-protein phosphatase 2A 56 kDa regulatory subunit alpha isoform [K11584]
- PPP2R5D (123794615): serine/threonine-protein phosphatase 2A 56 kDa regulatory subunit delta isoform [K11584]
- PPP2R5E (123800701): serine/threonine-protein phosphatase 2A 56 kDa regulatory subunit epsilon isoform isoform X1 [K11584]
- PKP2 (123801678): plakophilin 2 [K12642]
- ABHD5 (123792872): 1-acylglycerol-3-phosphate O-acyltransferase ABHD5 [K13699; EC 2.3.1.51]
- COL7A1 (123779975): collagen type VII alpha [K16628]
- PNPLA1 (123779568): omega-hydroxyceramide transacylase [K16813; EC 2.3.1.296]
- GBA2 (123781160): non-lysosomal glucosylceramidase [K17108; EC 3.2.1.45]
- 123779922: protein S100-A10-like [K17274]
- S100A10 (123787694): protein S100-A10 [K17274]
- CYP4F22 (123779899): ultra-long-chain fatty acid omega-hydroxylase [K17731; EC 1.14.14.177]
- TCHH (123787691): trichohyalin [K18626]
- ALOXE3 (123792055): hydroperoxide isomerase ALOXE3 isoform X1 [K18684; EC 4.2.1.152, 5.4.4.7]
- S100A7 (123783806): protein S100-A7 [K21126]
- S100A8 (123783603): protein S100-A8 [K21127]
- S100A9 (123783320): protein S100-A9 [K21128]
- EPHX3 (123780013): epoxide hydrolase 3 [K22368; EC 3.3.2.10]
- CDSN (123794136): corneodesmosin [K23457]
- S100A1 (123783246): protein S100-A1 [K23758]
- S100A2 (123783583): protein S100-A2 [K23759]
- S100A3 (123783231): protein S100-A3 [K23760]
- S100A4 (123783358): protein S100-A4 [K23761]
- S100A5 (123783730): protein S100-A5 [K23762]
- S100A6 (123783491): protein S100-A6 [K23764]
- S100A13 (123783245): protein S100-A11/13 [K23765]
- S100A11 (123787695): protein S100-A11/13 [K23765]
- 123783551: protein S100-A12 [K23766]
- S100A16 (123783661): protein S100-A16 [K23768]
- TCHHL1 (123787777): trichohyalin-like protein 1 [K23769]
- SDR9C7 (123787233): short-chain dehydrogenase/reductase family 9C member 7 [K24425; EC 1.1.1.-]
- ASPRV1 (123786028): retroviral-like aspartic protease 1 [K24552; EC 3.4.23.-]
- CERS3 (123790831): ceramide synthase 3 [K24622; EC 2.3.1.297, 2.3.1.298]
- IVL (123787770): involucrin [K28330]
- SPRR4 (123787750): small proline-rich protein [K28331]
- 123787769: small proline-rich protein [K28331]
- 123787774: late cornified envelope protein 3D-like [K28332]
- KAZN (123777805): kazrin [K28344]
- PKP3 (123775470): plakophilin 3 [K28841]
